A KEGG organism pathway
Organism: Chitinophaga filiformis (Prokaryotes > Bacteria > Bacteroidota > Chitinophaga)
Derived from the reference map by orthology, which does not show that the pathway is active here.

[Reactions]
- UDP-N-acetyl-alpha-D-glucosamine => UDP-N-acetyl-3-(1-carboxyvinyl)-D-glucosamine. Phosphoenolpyruvate + UDP-N-acetyl-alpha-D-glucosamine <=> UDP-N-acetyl-3-(1-carboxyvinyl)-D-glucosamine + Orthophosphate (R00660, EC 2.5.1.7). Catalysed by UDP-N-acetylglucosamine 1-carboxyvinyltransferase: murA (MYF79_05045).
- UDP-N-acetyl-3-(1-carboxyvinyl)-D-glucosamine => UDP-N-acetylmuramate. UDP-N-acetylmuramate + NAD+ <=> UDP-N-acetyl-3-(1-carboxyvinyl)-D-glucosamine + NADH + H+ (R03191, EC 1.3.1.98). Catalysed by UDP-N-acetylmuramate dehydrogenase: murB (MYF79_28785).
- UDP-N-acetylmuramate => UDP-N-acetylmuramoyl-L-alanine. ATP + UDP-N-acetylmuramate + L-Alanine <=> ADP + Orthophosphate + UDP-N-acetylmuramoyl-L-alanine (R03193, EC 6.3.2.8). Catalysed by UDP-N-acetylmuramate--alanine ligase: murC (MYF79_30600).
- UDP-N-acetylmuramoyl-L-alanine => UDP-N-acetylmuramoyl-L-alanyl-D-glutamate. ATP + UDP-N-acetylmuramoyl-L-alanine + D-Glutamate <=> ADP + Orthophosphate + UDP-N-acetylmuramoyl-L-alanyl-D-glutamate (R02783, EC 6.3.2.9). Catalysed by UDP-N-acetylmuramoylalanine--D-glutamate ligase: murD (MYF79_30585).
- UDP-N-acetylmuramoyl-L-alanyl-gamma-D-glutamyl-L-lysine + D-Alanyl-D-alanine => UDPMurNAc(oyl-L-Ala-D-gamma-Glu-L-Lys-D-Ala-D-Ala). ATP + UDP-N-acetylmuramoyl-L-alanyl-gamma-D-glutamyl-L-lysine + D-Alanyl-D-alanine <=> ADP + Orthophosphate + UDPMurNAc(oyl-L-Ala-D-gamma-Glu-L-Lys-D-Ala-D-Ala) (R04573, EC 6.3.2.10). Catalysed by Alr-MurF fusion protein: MYF79_01240; UDP-N-acetylmuramoyl-tripeptide--D-alanyl-D-alanine ligase: MYF79_01210.
- UDPMurNAc(oyl-L-Ala-D-gamma-Glu-L-Lys-D-Ala-D-Ala) + di-trans,poly-cis-Undecaprenyl phosphate => MurAc(oyl-L-Ala-D-gamma-Glu-L-Lys-D-Ala-D-Ala)-diphospho-undecaprenol. UDPMurNAc(oyl-L-Ala-D-gamma-Glu-L-Lys-D-Ala-D-Ala) + di-trans,poly-cis-Undecaprenyl phosphate <=> UMP + MurAc(oyl-L-Ala-D-gamma-Glu-L-Lys-D-Ala-D-Ala)-diphospho-undecaprenol (R05629, EC 2.7.8.13). Catalysed by phospho-N-acetylmuramoyl-pentapeptide-transferase: mraY (MYF79_30580).
- MurAc(oyl-L-Ala-D-gamma-Glu-L-Lys-D-Ala-D-Ala)-diphospho-undecaprenol => Undecaprenyl-diphospho-N-acetylmuramoyl-(N-acetylglucosamine)-L-alanyl-gamma-D-glutamyl-L-lysyl-D-alanyl-D-alanine. MurAc(oyl-L-Ala-D-gamma-Glu-L-Lys-D-Ala-D-Ala)-diphospho-undecaprenol + UDP-N-acetyl-alpha-D-glucosamine <=> Undecaprenyl-diphospho-N-acetylmuramoyl-(N-acetylglucosamine)-L-alanyl-gamma-D-glutamyl-L-lysyl-D-alanyl-D-alanine + UDP (R05662, EC 2.4.1.227). Catalysed by UDP-N-acetylglucosamine--N-acetylmuramyl-(pentapeptide) pyrophosphoryl-undecaprenol N-acetylglucosamine transferase: murG (MYF79_30595).
- UDP-N-acetylmuramoyl-L-alanyl-D-glutamate => UDP-N-acetylmuramoyl-L-alanyl-gamma-D-glutamyl-meso-2,6-diaminopimelate. ATP + UDP-N-acetylmuramoyl-L-alanyl-D-glutamate + meso-2,6-Diaminoheptanedioate <=> ADP + Orthophosphate + UDP-N-acetylmuramoyl-L-alanyl-gamma-D-glutamyl-meso-2,6-diaminopimelate (R02788, EC 6.3.2.13). Catalysed by UDP-N-acetylmuramoyl-L-alanyl-D-glutamate--2,6-diaminopimelate ligase: MYF79_30575.
- UDP-N-acetylmuramoyl-L-alanyl-gamma-D-glutamyl-meso-2,6-diaminopimelate + D-Alanyl-D-alanine => UDP-N-acetylmuramoyl-L-alanyl-D-glutamyl-6-carboxy-L-lysyl-D-alanyl-D-alanine. ATP + UDP-N-acetylmuramoyl-L-alanyl-gamma-D-glutamyl-meso-2,6-diaminopimelate + D-Alanyl-D-alanine <=> ADP + Orthophosphate + UDP-N-acetylmuramoyl-L-alanyl-D-glutamyl-6-carboxy-L-lysyl-D-alanyl-D-alanine (R04617, EC 6.3.2.10). Catalysed by Alr-MurF fusion protein: MYF79_01240; UDP-N-acetylmuramoyl-tripeptide--D-alanyl-D-alanine ligase: MYF79_01210.
- UDP-N-acetylmuramoyl-L-alanyl-D-glutamyl-6-carboxy-L-lysyl-D-alanyl-D-alanine + di-trans,poly-cis-Undecaprenyl phosphate => Undecaprenyl-diphospho-N-acetylmuramoyl-L-alanyl-D-glutamyl-meso-2,6-diaminopimeloyl-D-alanyl-D-alanine. UDP-N-acetylmuramoyl-L-alanyl-D-glutamyl-6-carboxy-L-lysyl-D-alanyl-D-alanine + di-trans,poly-cis-Undecaprenyl phosphate <=> UMP + Undecaprenyl-diphospho-N-acetylmuramoyl-L-alanyl-D-glutamyl-meso-2,6-diaminopimeloyl-D-alanyl-D-alanine (R05630, EC 2.7.8.13). Catalysed by phospho-N-acetylmuramoyl-pentapeptide-transferase: mraY.
- Undecaprenyl-diphospho-N-acetylmuramoyl-L-alanyl-D-glutamyl-meso-2,6-diaminopimeloyl-D-alanyl-D-alanine => Undecaprenyl-diphospho-N-acetylmuramoyl-(N-acetylglucosamine)-L-alanyl-D-glutamyl-meso-2,6-diaminopimeloyl-D-alanyl-D-alanine. Undecaprenyl-diphospho-N-acetylmuramoyl-L-alanyl-D-glutamyl-meso-2,6-diaminopimeloyl-D-alanyl-D-alanine + UDP-N-acetyl-alpha-D-glucosamine <=> Undecaprenyl-diphospho-N-acetylmuramoyl-(N-acetylglucosamine)-L-alanyl-D-glutamyl-meso-2,6-diaminopimeloyl-D-alanyl-D-alanine + UDP (R05032, EC 2.4.1.227). Catalysed by UDP-N-acetylglucosamine--N-acetylmuramyl-(pentapeptide) pyrophosphoryl-undecaprenol N-acetylglucosamine transferase: murG.
- UDP-N-acetyl-3-(1-carboxyvinyl)-D-glucosamine => UDP-N-acetylmuramate. UDP-N-acetylmuramate + NADP+ <=> UDP-N-acetyl-3-(1-carboxyvinyl)-D-glucosamine + NADPH + H+ (R03192, EC 1.3.1.98). Catalysed by UDP-N-acetylmuramate dehydrogenase: murB.
- D-Alanine <=> D-Alanyl-D-alanine. ATP + 2 D-Alanine <=> ADP + Orthophosphate + D-Alanyl-D-alanine (R01150, EC 6.3.2.4). Catalysed by D-alanine-D-alanine ligase: MYF79_13800, MYF79_00700.
- trans,trans-Farnesyl diphosphate => di-trans,poly-cis-Undecaprenyl diphosphate. trans,trans-Farnesyl diphosphate + 8 Isopentenyl diphosphate <=> di-trans,poly-cis-Undecaprenyl diphosphate + 8 Diphosphate (R06447, EC 2.5.1.31). Catalysed by undecaprenyl diphosphate synthase: MYF79_05245.
- di-trans,poly-cis-Undecaprenyl diphosphate => di-trans,poly-cis-Undecaprenyl phosphate. di-trans,poly-cis-Undecaprenyl diphosphate + H2O <=> di-trans,poly-cis-Undecaprenyl phosphate + Orthophosphate (R05627, EC 3.6.1.27). Catalysed by undecaprenyl-diphosphatase: MYF79_06325.

[Other genes on the map]
- mtgA (MYF79_03595): monofunctional biosynthetic peptidoglycan transglycosylase [K03814; EC 2.4.99.28]
- MYF79_28965: transglycosylase domain-containing protein [K05366; EC 2.4.99.28, 3.4.16.4]
- pbpC (MYF79_00915): penicillin-binding protein 1C [K05367; EC 2.4.99.28]
- mrdA (MYF79_01040): penicillin-binding protein 2 [K05515; EC 3.4.16.4]
- MYF79_30570: transpeptidase family protein [K03587; EC 3.4.16.4]
- MYF79_04055: D-alanyl-D-alanine carboxypeptidase [K07259; EC 3.4.16.4, 3.4.21.-]

Name of this pathway: Peptidoglycan biosynthesis - Chitinophaga filiformis
KEGG pathway cfil00550
Class: Metabolism > Glycan biosynthesis and metabolism
